tRNA modification in Magnetospira QH-2

Genome GCF_000968135.1 (Alphaproteobacteria); 35 of 67 orthologous groups present.

- DusA, tRNA-dihydrouridine synthase (COG0042; EC 1.3.1.91): MGMAQ_RS09135 (WP_046021297.1, 328 aa)
- MiaA, tRNA A37 N6-isopentenylltransferase MiaA (COG0324; EC 2.5.1.75): MGMAQ_RS07535 (WP_046021053.1, 313 aa)
- MiaB, tRNA A37 methylthiotransferase MiaB (COG0621; EC 2.8.4.3): MGMAQ_RS02845 (WP_046020346.1, 408 aa), MGMAQ_RS05875 (WP_046020809.1, 443 aa), MGMAQ_RS18750 (WP_256379961.1, 444 aa)
- TsaB, tRNA A37 threonylcarbamoyladenosine modification protein TsaB (COG1214): MGMAQ_RS18730 (WP_046022748.1, 228 aa)
- TsaC, tRNA A37 threonylcarbamoyladenosine synthetase subunit TsaC/SUA5/YrdC (COG0009; EC 2.7.7.87): MGMAQ_RS10105 (WP_065814690.1, 342 aa)
- TsaD, tRNA A37 threonylcarbamoyltransferase TsaD (COG0533; EC 2.3.1.234): MGMAQ_RS17060 (WP_046022496.1, 348 aa)
- TsaE, tRNA A37 threonylcarbamoyladenosine biosynthesis protein TsaE (COG0802): MGMAQ_RS02980 (WP_046022891.1, 150 aa)
- TrmB, tRNA G46 N7-methylase TrmB (COG0220; EC 2.1.1.33): MGMAQ_RS18785 (WP_046022757.1, 232 aa)
- TrmD, tRNA G37 N-methylase TrmD (COG0336; EC 2.1.1.228): MGMAQ_RS02880 (WP_046020353.1, 240 aa)
- MnmA, tRNA U34 2-thiouridine synthase MnmA/TrmU, contains the PP-loop ATPase domain (COG0482; EC 2.8.1.13): MGMAQ_RS12655 (WP_046021821.1, 366 aa)
- MnmE, tRNA U34 5-carboxymethylaminomethyl modifying GTPase MnmE/TrmE (COG0486): MGMAQ_RS18265 (WP_046022679.1, 445 aa)
- MnmG, tRNA U34 5-carboxymethylaminomethyl modifying enzyme MnmG/GidA (COG0445): MGMAQ_RS18260 (WP_046022678.1, 624 aa)
- PcnB, tRNA nucleotidyltransferase/poly(A) polymerase (COG0617; EC 2.7.7.72): MGMAQ_RS03685 (WP_046020482.1, 424 aa)
- QueA, S-adenosylmethionine:tRNA-ribosyltransferase-isomerase (queuine synthetase) (COG0809; EC 2.4.99.17): MGMAQ_RS16470 (WP_046022409.1, 343 aa)
- QueFC, NADPH-dependent 7-cyano-7-deazaguanine reductase QueF, C-terminal domain (COG0780; EC 1.7.1.13): MGMAQ_RS05275 (WP_046020717.1, 129 aa)
- QueG, Epoxyqueuosine reductase QueG (queuosine biosynthesis) (COG1600; EC 1.17.99.6): MGMAQ_RS01845 (WP_046020195.1, 347 aa)
- SpoU, tRNA G18 (ribose-2'-O)-methylase SpoU (COG0566; EC 2.1.1.34): MGMAQ_RS00935 (WP_046020052.1, 187 aa), MGMAQ_RS13335 (WP_082085435.1, 242 aa)
- TadA, tRNA(Arg) A34 adenosine deaminase TadA (COG0590; EC 3.5.4.33): MGMAQ_RS14565 (WP_198409124.1, 146 aa)
- RluF, tRNA(Tyr)-35 pseudouridylate synthase RluF (COG1187): MGMAQ_RS14550 (WP_046022115.1, 246 aa)
- Tgt, Queuine/archaeosine tRNA-ribosyltransferase (COG0343; EC 2.4.2.29): MGMAQ_RS16465 (WP_046022408.1, 388 aa)
- TilS, tRNA(Ile)-lysidine synthase TilS/MesJ or tRNA-C32 2-thiocytidine synthase TtcA (COG0037; EC 6.3.4.19;EC 2.8.1.-): MGMAQ_RS06690 (WP_052716191.1, 424 aa), MGMAQ_RS17750 (WP_046022597.1, 427 aa)
- Trm4, tRNA-C34 or C48 C5-methylase Trm4/Trm9 (COG0144; EC:2.1.1.229;EC 2.1.1.-): MGMAQ_RS12115 (WP_046021735.1, 453 aa), MGMAQ_RS17860 (WP_046023510.1, 430 aa)
- Trm7, tRNA-C32/G34 (ribose-2'-O)-methylase Trm7 (COG0293; EC 2.1.1.205): MGMAQ_RS12105 (WP_046021733.1, 240 aa)
- TrmA, tRNA/tmRNA/rRNA uracil-C5-methylase, TrmA/RlmC/RlmD family (COG2265; EC 2.1.1.35;EC 2.1.1.189;EC 2.1.1.190): MGMAQ_RS15000 (WP_046022190.1, 436 aa)
- TrmFO, Folate-dependent tRNA-U54 methylase TrmFO/GidA (COG1206; EC 2.1.1.74): MGMAQ_RS11825 (WP_046021694.1, 458 aa)
- TrmJ, tRNA-C32,U32 (ribose-2'-O)-methylase TrmJ or a related methyltransferase (COG0565; EC 2.1.1.200): MGMAQ_RS17425 (WP_046022546.1, 253 aa)
- CmoM, tRNA-U34 5-carboxymethoxyuridine methylase CmoM (COG2227; EC:2.1.1.-): MGMAQ_RS04690 (WP_046020630.1, 249 aa), MGMAQ_RS04835 (WP_046020652.1, 196 aa), MGMAQ_RS06010 (WP_046020828.1, 248 aa), MGMAQ_RS09830 (WP_046021407.1, 280 aa), MGMAQ_RS12465 (WP_046021788.1, 200 aa), MGMAQ_RS14270 (WP_046022068.1, 207 aa), MGMAQ_RS14300 (WP_148560975.1, 367 aa), MGMAQ_RS14560 (WP_052716420.1, 284 aa), MGMAQ_RS19960 (WP_082085513.1, 239 aa), MGMAQ_RS20515 (WP_158498891.1, 255 aa), MGMAQ_RS20980 (WP_046020741.1, 359 aa)
- TapT, tRNA-U47 aminocarboxypropyltransferase TapT (COG1187; EC:2.5.1.25): MGMAQ_RS14550 (WP_046022115.1, 246 aa)
- TrmL, tRNA(Leu) C34 or U34 (ribose-2'-O)-methylase TrmL, contains SPOUT domain (COG0219; EC 2.1.1.207): MGMAQ_RS03290 (WP_046020422.1, 150 aa)
- TrmN6, tRNA1(Val) A37 N6-methylase TrmN6 (COG4123; EC 2.1.1.223): MGMAQ_RS08295 (WP_046021169.1, 246 aa)
- TrmO, tRNA (Thr-GGU) A37 N6-methylase (COG1720; EC 2.1.1.-): MGMAQ_RS00275 (WP_198409141.1, 155 aa)
- TrmR, tRNA 5-hydroxyU34 O-methylase TrmR/YrrM (COG4122; EC 2.1.1.-): MGMAQ_RS17620 (WP_046022574.1, 320 aa)
- Trm14, tRNA-G6 N2-methylase Trm14 (COG0116; EC 2.1.1.256): MGMAQ_RS05600 (WP_046020771.1, 371 aa)
- TruA, tRNA-U38,U39,U40 pseudouridine synthase TruA (COG0101; EC 5.4.99.12): MGMAQ_RS01090 (WP_046020079.1, 246 aa)
- TruB, tRNA-U55 pseudouridine synthase TruB (COG0130; EC 5.4.99.25): MGMAQ_RS18815 (WP_046022762.1, 308 aa)
Not found in this genome: MiaE (COG4445), TcdA (COG1179), Bud32 (COG3642), Pcc1 (COG2892), Trm11 (COG1041), MnmC (COG4121), QueC (COG0603), QueD (COG0720), QueE (COG0602), CCA1 (COG1746), Cgi121 (COG1617), Gcd14 (COG2519), Pus10 (COG1258), SEN2 (COG1676), SelU (COG2603), Tan1 (COG1818), Thg1 (COG4021), TiaS (COG1571), TmcA (COG1444), TmcAL (COG1323), Trl1 (COG5324), Trm5 (COG2520), Dcm (COG0270), CmoB (COG0500), TrmK (COG2384), TrmY (COG1901), Trm1 (COG1867), Trm10 (COG2419), TruD (COG0585), Tyw1 (COG0731), Tyw3 (COG1590),  (COG2117)
